# Carbon fixation in photosynthetic organisms - Deinococcus deserti
KEGG pathway ddr00710
Organism: Deinococcus deserti (Prokaryotes > Bacteria > Deinococcota > Deinococcus)
The steps and any description are KEGG's general ones. This genome's genes are matched to them by orthology.
Class: Metabolism > Energy metabolism

CAM (Crassulacean acid metabolism), dark (module M00168, complete in this genome):
1. Phosphoenolpyruvate + CO2 => Oxaloacetate. Orthophosphate + Oxaloacetate <=> H2O + Phosphoenolpyruvate + CO2 (R00345, EC 4.1.1.31). Catalysed by phosphoenolpyruvate carboxylase: Deide_08820.
2. Oxaloacetate => (S)-Malate. (S)-Malate + NAD+ <=> Oxaloacetate + NADH + H+ (R00342, EC 1.1.1.37). Catalysed by malate dehydrogenase: mdh (Deide_20240).

Reductive pentose phosphate cycle (Calvin cycle) (module M00165, partly present):
1. CO2 + D-Ribulose 1,5-bisphosphate => 3-Phospho-D-glycerate. Reaction R00024. No gene is listed for this step.
2. 3-Phospho-D-glycerate => 3-Phospho-D-glyceroyl phosphate. ATP + 3-Phospho-D-glycerate <=> ADP + 3-Phospho-D-glyceroyl phosphate (R01512, EC 2.7.2.3). Catalysed by phosphoglycerate kinase: Deide_11410.
3. 3-Phospho-D-glyceroyl phosphate => D-Glyceraldehyde 3-phosphate. D-Glyceraldehyde 3-phosphate + Orthophosphate + NAD+ <=> 3-Phospho-D-glyceroyl phosphate + NADH + H+ (R01061, EC 1.2.1.12). Catalysed by glyceraldehyde 3-phosphate dehydrogenase (phosphorylating): Deide_11420.
4. D-Glyceraldehyde 3-phosphate <=> Glycerone phosphate (R01015, EC 5.3.1.1). Catalysed by triosephosphate isomerase (TIM): Deide_11390.
5. D-Glyceraldehyde 3-phosphate + Glycerone phosphate => D-Fructose 1,6-bisphosphate. D-Fructose 1,6-bisphosphate <=> Glycerone phosphate + D-Glyceraldehyde 3-phosphate (R01068, EC 4.1.2.13). Catalysed by fructose-bisphosphate aldolase, class II: fba (Deide_22060).
6. D-Fructose 1,6-bisphosphate => D-Fructose 6-phosphate. D-Fructose 1,6-bisphosphate + H2O <=> D-Fructose 6-phosphate + Orthophosphate (R00762, EC 3.1.3.11). Catalysed by fructose-1,6-bisphosphatase II: glpX (Deide_07360).
7. D-Fructose 6-phosphate + D-Glyceraldehyde 3-phosphate <=> D-Erythrose 4-phosphate + D-Xylulose 5-phosphate (R01067, EC 2.2.1.1). Catalysed by transketolase: Deide_00600.
8. D-Erythrose 4-phosphate + Glycerone phosphate => Sedoheptulose 1,7-bisphosphate. Sedoheptulose 1,7-bisphosphate <=> Glycerone phosphate + D-Erythrose 4-phosphate (R01829, EC 4.1.2.13). Catalysed by fructose-bisphosphate aldolase, class II: fba.
9. From the product of step 7: D-Erythrose 4-phosphate + D-Fructose 6-phosphate => Sedoheptulose 7-phosphate + D-Glyceraldehyde 3-phosphate. Sedoheptulose 7-phosphate + D-Glyceraldehyde 3-phosphate <=> D-Erythrose 4-phosphate + D-Fructose 6-phosphate (R08575, EC 2.2.1.2). Catalysed by transaldolase: Deide_11650, tal (Deide_3p01690).
10. From the product of step 8: Sedoheptulose 1,7-bisphosphate => Sedoheptulose 7-phosphate. Reaction R01845. No gene is listed for this step.
11. Sedoheptulose 7-phosphate + D-Glyceraldehyde 3-phosphate <=> D-Ribose 5-phosphate + D-Xylulose 5-phosphate (R01641, EC 2.2.1.1). Catalysed by transketolase: Deide_00600.
12. D-Ribose 5-phosphate <=> D-Ribulose 5-phosphate (R01056, EC 5.3.1.6). Catalysed by ribose 5-phosphate isomerase A: Deide_10910.
13. From the product of step 11: D-Xylulose 5-phosphate => D-Ribulose 5-phosphate. D-Ribulose 5-phosphate <=> D-Xylulose 5-phosphate (R01529, EC 5.1.3.1). Catalysed by ribulose-phosphate 3-epimerase: rpe (Deide_08110).
14. D-Ribulose 5-phosphate => D-Ribulose 1,5-bisphosphate. Reaction R01523. No gene is listed for this step.

Further reactions:
  Oxaloacetate => Phosphoenolpyruvate. ATP + Oxaloacetate <=> ADP + Phosphoenolpyruvate + CO2 (R00341, EC 4.1.1.49). Catalysed by phosphoenolpyruvate carboxykinase (ATP): pckA (Deide_12330).

Modules complete in this genome:
  CAM (Crassulacean acid metabolism), dark (M00168)
